A KEGG organism pathway
Organism: Oryza sativa japonica (Japanese rice) (Eukaryotes > Plants > Monocots > Grass family)
Genes are placed on KEGG's reference pathway by orthology. The organism may not use every step.

Interactions and regulation (reference wiring, genes placed by orthology)
4332428 [PABPC] group (4332428 [PABPC], 4336331 [PABPC], 4337438 [PABPC], 4341408 [PABPC], 4345242 [PABPC], 4346409 [PABPC]) activates 107277796 [CNOT7_8] group (107277796 [CNOT7_8], 112936656 [CNOT7_8], 112936657 [CNOT7_8], 4331006 [CNOT7_8], 4337457 [CNOT7_8], 4345683 [CNOT7_8], 4347066 [CNOT7_8]).

Genes
4331133: exosome complex component csl4 [K07573]
4336421: exosome complex component RRP4 homolog [K03679]
4324917: uncharacterized protein [K03681]
4327851: uncharacterized protein [K03681]
4350355: uncharacterized protein [K12586]
4344519: exosome complex component RRP41-like [K12587]
9269241: exosome complex component RRP41-like isoform X1 [K12587]
4352037: uncharacterized protein [K12589]
4346519: exosome complex component RRP41 homolog [K11600]
oRrp46 (4334824): exosome complex exonuclease RRP46 homolog [K12590]
4329627: exosome complex component RRP45A isoform X1 [K03678]
4331494: exosome complex exonuclease RRP44 homolog [K12585; EC 3.1.13.-]
4331677: protein RRP6-like 2 [K12591; EC 3.1.13.-]
9270208: protein RRP6-like 2 [K12591; EC 3.1.13.-]
4345136: uncharacterized protein [K12592]
4325469: uncharacterized protein [K12593]
4325901: uncharacterized protein [K03514; EC 2.7.7.19]
4349924: DExH-box ATP-dependent RNA helicase DExH10 [K12598; EC 5.6.2.6]
9268439: DExH-box ATP-dependent RNA helicase DExH9 [K12598; EC 5.6.2.6]
4328375: DExH-box ATP-dependent RNA helicase DExH11 [K12599; EC 5.6.2.6]
4349298: tetratricopeptide repeat protein SKI3 isoform X1 [K12600]
4351059: WD repeat-containing protein VIP3 [K12602]
4331740: carbon catabolite repressor protein 4 homolog 1 [K12603; EC 3.1.13.4]
4338672: carbon catabolite repressor protein 4 homolog 4 [K12603; EC 3.1.13.4]
4348610: carbon catabolite repressor protein 4 homolog 1 [K12603; EC 3.1.13.4]
4331296: uncharacterized protein isoform X1 [K12604]
9272729: uncharacterized protein isoform X1 [K12604]
4330931: probable NOT transcription complex subunit VIP2 [K12605]
4334027: probable NOT transcription complex subunit VIP2 isoform X1 [K12605]
4339144: probable NOT transcription complex subunit VIP2 isoform X2 [K12605]
4333598: uncharacterized protein isoform X1 [K12580]
4325536: uncharacterized protein [K10643; EC 2.3.2.27]
4349535: uncharacterized protein isoform X2 [K10643; EC 2.3.2.27]
4351244: uncharacterized protein isoform X1 [K10643; EC 2.3.2.27]
107277796: probable CCR4-associated factor 1 homolog 11 [K12581]
112936656: probable CCR4-associated factor 1 homolog 11 [K12581]
112936657: probable CCR4-associated factor 1 homolog 11 [K12581]
4331006: probable CCR4-associated factor 1 homolog 7 [K12581]
4337457: probable CCR4-associated factor 1 homolog 11 [K12581]
4345683: probable CCR4-associated factor 1 homolog 7 [K12581]
4347066: probable CCR4-associated factor 1 homolog 7 [K12581]
107275860: uncharacterized protein [K12606]
4329079: cell differentiation protein rcd1 isoform X1 [K12606]
4336974: uncharacterized protein isoform X2 [K12606]
4343622: uncharacterized protein isoform X2 [K12606]
9272009: uncharacterized protein [K12606]
4346428: uncharacterized protein [K12607]
4331095: ABC transporter I family member 19 [K12608]
4332655: ABC transporter I family member 20 [K12608]
4325502: DExH-box ATP-dependent RNA helicase DExH6 [K14442; EC 5.6.2.6]
4326075: DExH-box ATP-dependent RNA helicase DExH3 [K14442; EC 5.6.2.6]
4334111: DExH-box ATP-dependent RNA helicase DExH3 [K14442; EC 5.6.2.6]
4348871: DExH-box ATP-dependent RNA helicase DExH1 isoform X1 [K14442; EC 5.6.2.6]
4345682: poly(A)-specific ribonuclease PARN-like [K01148; EC 3.1.13.4]
9268289: poly(A)-specific ribonuclease PARN [K01148; EC 3.1.13.4]
4332428: polyadenylate-binding protein 7 [K13126]
4336331: polyadenylate-binding protein 2 [K13126]
4337438: uncharacterized protein isoform X1 [K13126]
4341408: polyadenylate-binding protein 5 [K13126]
4345242: polyadenylate-binding protein 2 [K13126]
4346409: polyadenylate-binding protein 2 [K13126]
4334709: mRNA-decapping enzyme-like protein isoform X1 [K12611; EC 3.-.-.-]
4342837: mRNA-decapping enzyme-like protein [K12611; EC 3.-.-.-]
4349816: mRNA-decapping enzyme-like protein [K12611; EC 3.-.-.-]
4351547: mRNA-decapping enzyme-like protein [K12611; EC 3.-.-.-]
4331069: mRNA-decapping enzyme subunit 2 [K12613; EC 3.6.1.62]
OsJ_07688 (4330120): dEAD-box ATP-dependent RNA helicase 8 [K12614; EC 5.6.2.7]
OsJ_15580 (4336501): dEAD-box ATP-dependent RNA helicase 6 isoform X1 [K12614; EC 5.6.2.7]
OsJ_32082 (4349053): dEAD-box ATP-dependent RNA helicase 12 [K12614; EC 5.6.2.7]
4330568: enhancer of mRNA-decapping protein 4 [K12616]
4340825: enhancer of mRNA-decapping protein 4 isoform X2 [K12616]
4325594: protein PAT1 homolog 1 [K12617]
4329076: protein PAT1 homolog [K12617]
4329480: protein PAT1 homolog 1 [K12617]
9270665: protein PAT1 homolog [K12617]
4324952: 5'-3' exoribonuclease 3 isoform X1 [K12619; EC 3.1.13.-]
4329368: 5'-3' exoribonuclease 2 isoform X7 [K12619; EC 3.1.13.-]
4335963: sm-like protein LSM1B [K12620]
4344686: sm-like protein LSM2 [K12621]
4325074: sm-like protein LSM3A [K12622]
OsJ_01157 (4326227): probable U6 snRNA-associated Sm-like protein LSm4 [K12623]
4338670: sm-like protein LSM5 [K12624]
112936013: uncharacterized protein [K12625]
4329449: U6 snRNA-associated Sm-like protein LSm6 [K12625]
4344803: sm-like protein LSM7 [K12626]
4339810: sm-like protein LSM8 [K12627]
4332253: enolase-like [K01689; EC 4.2.1.11]
4332356: cytosolic enolase 3 [K01689; EC 4.2.1.11]
4340042: enolase 1 [K01689; EC 4.2.1.11]
4346906: enolase 1, chloroplastic [K01689; EC 4.2.1.11]
AD709 (4348176): enolase [K01689; EC 4.2.1.11]
PNP2 (4329995): polyribonucleotide nucleotidyltransferase 2, mitochondrial [K00962; EC 2.7.7.8]
PNP1 (4342497): probable polyribonucleotide nucleotidyltransferase 1, chloroplastic [K00962; EC 2.7.7.8]
4344306: uncharacterized protein [K03654; EC 5.6.2.4]
4327196: ATP-dependent 6-phosphofructokinase 6 isoform X2 [K00850; EC 2.7.1.11]
4327301: ATP-dependent 6-phosphofructokinase 6 [K00850; EC 2.7.1.11]
4336113: ATP-dependent 6-phosphofructokinase 2-like [K00850; EC 2.7.1.11]
4338034: ATP-dependent 6-phosphofructokinase 6 [K00850; EC 2.7.1.11]
4339369: ATP-dependent 6-phosphofructokinase 6 [K00850; EC 2.7.1.11]
4340153: ATP-dependent 6-phosphofructokinase 3 [K00850; EC 2.7.1.11]
4347060: ATP-dependent 6-phosphofructokinase 5, chloroplastic isoform X1 [K00850; EC 2.7.1.11]
4347383: ATP-dependent 6-phosphofructokinase 2 [K00850; EC 2.7.1.11]
4348582: ATP-dependent 6-phosphofructokinase 5, chloroplastic [K00850; EC 2.7.1.11]
4330888: heat shock 70 kDa protein, mitochondrial [K04043]
4331379: heat shock 70 kDa protein, mitochondrial [K04043]
9270165: heat shock 70 kDa protein, mitochondrial [K04043]
107275738: chaperonin 60 subunit beta 4, chloroplastic [K04077; EC 5.6.1.7]
4327993: ruBisCO large subunit-binding protein subunit beta, chloroplastic [K04077; EC 5.6.1.7]
4331590: chaperonin CPN60-1, mitochondrial [K04077; EC 5.6.1.7]
4339466: chaperonin CPN60-like 2, mitochondrial [K04077; EC 5.6.1.7]
4339910: ruBisCO large subunit-binding protein subunit beta, chloroplastic [K04077; EC 5.6.1.7]
4348824: chaperonin CPN60-1, mitochondrial [K04077; EC 5.6.1.7]
4351976: ruBisCO large subunit-binding protein subunit alpha, chloroplastic [K04077; EC 5.6.1.7]
9268167: ruBisCO large subunit-binding protein subunit alpha [K04077; EC 5.6.1.7]

The pathway described above: RNA degradation - Oryza sativa japonica (Japanese rice)
KEGG pathway osa03018
Class: Genetic Information Processing > Folding, sorting and degradation

The correct processing, quality control and turnover of cellular RNA molecules are critical to many aspects in the expression of genetic information. In eukaryotes, two major pathways of mRNA decay exist and both pathways are initiated by poly(A) shortening of the mRNA. In the 5' to 3' pathway, this is followed by decapping which then permits the 5' to 3' exonucleolytic degradation of transcripts. In the 3' to 5' pathway, the exosome, a large multisubunit complex, plays a key role. The exosome exists in archaeal cells, too. In bacteria, endoribonuclease E, a key enzyme involved in RNA decay and processing, organizes a protein complex called degradosome. RNase E or R interacts with the phosphate-dependent exoribonuclease polynucleotide phosphorylase, DEAD-box helicases, and additional factors in the RNA-degrading complex.

Related pathways
mRNA surveillance pathway

References
Houseley J and Tollervey D. The many pathways of RNA degradation. Cell 136:763-76 (2009) doi:10.1016/j.cell.2009.01.019
Buttner K et al. The exosome: a macromolecular cage for controlled RNA degradation. Mol Microbiol 61:1372-9 (2006) doi:10.1111/j.1365-2958.2006.05331.x
Schilders G et al. Cell and molecular biology of the exosome: how to make or break an RNA. Int Rev Cytol 251:159-208 (2006) doi:10.1016/S0074-7696(06)51005-8
Hartung S and Hopfner KP. The exosome, plugged. EMBO Rep 8:456-7 (2007) doi:10.1038/sj.embor.7400961
Carpousis AJ. The RNA degradosome of Escherichia coli: an mRNA-degrading machine assembled on RNase E. Annu Rev Microbiol 61:71-87 (2007) doi:10.1146/annurev.micro.61.080706.093440
Marcaida MJ et al. The RNA degradosome: life in the fast lane of adaptive molecular evolution. Trends Biochem Sci 31:359-65 (2006) doi:10.1016/j.tibs.2006.05.005
Condon C. Maturation and degradation of RNA in bacteria. Curr Opin Microbiol 10:271-8 (2007) doi:10.1016/j.mib.2007.05.008
